# Aminoacyl-tRNA biosynthesis - Orbus wheelerorum
KEGG pathway owh00970
Organism: Orbus wheelerorum (Prokaryotes > Bacteria > other Gammaproteobacteria > Orbus)
The steps and any description are KEGG's general ones. This genome's genes are matched to them by orthology.
Class: Genetic Information Processing > Translation

Reactions
  L-Tyrosine => L-Tyrosyl-tRNA(Tyr). ATP + L-Tyrosine + tRNA(Tyr) <=> AMP + Diphosphate + L-Tyrosyl-tRNA(Tyr) (R02918, EC 6.1.1.1). Catalysed by tyrosyl-tRNA synthetase: tyrS (RHO14_00865).
  L-Alanine => L-Alanyl-tRNA. ATP + L-Alanine + tRNA(Ala) <=> AMP + Diphosphate + L-Alanyl-tRNA (R03038, EC 6.1.1.7). Catalysed by alanyl-tRNA synthetase: alaS (RHO14_11680).
  L-Arginine => L-Arginyl-tRNA(Arg). ATP + L-Arginine + tRNA(Arg) <=> AMP + Diphosphate + L-Arginyl-tRNA(Arg) (R03646, EC 6.1.1.19). Catalysed by arginyl-tRNA synthetase: argS (RHO14_07140).
  L-Asparagine => L-Asparaginyl-tRNA(Asn). ATP + L-Asparagine + tRNA(Asn) <=> AMP + Diphosphate + L-Asparaginyl-tRNA(Asn) (R03648, EC 6.1.1.22). Catalysed by asparaginyl-tRNA synthetase: asnS (RHO14_02205).
  L-Cysteine => L-Cysteinyl-tRNA(Cys). ATP + L-Cysteine + tRNA(Cys) <=> AMP + Diphosphate + L-Cysteinyl-tRNA(Cys) (R03650, EC 6.1.1.16). Catalysed by cysteinyl-tRNA synthetase: cysS (RHO14_10450).
  L-Glutamine => Glutaminyl-tRNA. ATP + L-Glutamine + tRNA(Gln) <=> AMP + Diphosphate + Glutaminyl-tRNA (R03652, EC 6.1.1.18). Catalysed by glutaminyl-tRNA synthetase: glnS (RHO14_12375).
  Glycine => Glycyl-tRNA(Gly). ATP + Glycine + tRNA(Gly) <=> AMP + Diphosphate + Glycyl-tRNA(Gly) (R03654, EC 6.1.1.14). Catalysed by glycyl-tRNA synthetase alpha chain: glyQ (RHO14_10990); glycyl-tRNA synthetase beta chain: glyS (RHO14_10995).
  L-Histidine => L-Histidyl-tRNA(His). ATP + L-Histidine + tRNA(His) <=> AMP + Diphosphate + L-Histidyl-tRNA(His) (R03655, EC 6.1.1.21). Catalysed by histidyl-tRNA synthetase: hisS (RHO14_00835).
  L-Isoleucine => L-Isoleucyl-tRNA(Ile). ATP + L-Isoleucine + tRNA(Ile) <=> AMP + Diphosphate + L-Isoleucyl-tRNA(Ile) (R03656, EC 6.1.1.5). Catalysed by isoleucyl-tRNA synthetase: ileS (RHO14_03130).
  L-Leucine => L-Leucyl-tRNA. ATP + L-Leucine + tRNA(Leu) <=> AMP + Diphosphate + L-Leucyl-tRNA (R03657, EC 6.1.1.4). Catalysed by leucyl-tRNA synthetase: leuS (RHO14_03975).
  L-Lysine => L-Lysyl-tRNA. ATP + L-Lysine + tRNA(Lys) <=> AMP + Diphosphate + L-Lysyl-tRNA (R03658, EC 6.1.1.6). Catalysed by lysyl-tRNA synthetase, class II: lysS (RHO14_00265).
  L-Methionine => L-Methionyl-tRNA. ATP + L-Methionine + tRNA(Met) <=> AMP + Diphosphate + L-Methionyl-tRNA (R03659, EC 6.1.1.10). Catalysed by methionyl-tRNA synthetase: metG (RHO14_11110).
  L-Methionyl-tRNA + 10-Formyltetrahydrofolate <=> Tetrahydrofolate + N-Formylmethionyl-tRNA (R03940, EC 2.1.2.9). Catalysed by methionyl-tRNA formyltransferase: fmt (RHO14_12700).
  L-Phenylalanine => L-Phenylalanyl-tRNA(Phe). ATP + L-Phenylalanine + tRNA(Phe) <=> AMP + Diphosphate + L-Phenylalanyl-tRNA(Phe) (R03660, EC 6.1.1.20). Catalysed by phenylalanyl-tRNA synthetase alpha chain: pheS (RHO14_04925); phenylalanyl-tRNA synthetase beta chain: pheT (RHO14_04930).
  L-Proline => L-Prolyl-tRNA(Pro). ATP + L-Proline + tRNA(Pro) <=> AMP + Diphosphate + L-Prolyl-tRNA(Pro) (R03661, EC 6.1.1.15). Catalysed by prolyl-tRNA synthetase: proS (RHO14_00350).
  L-Serine => L-Seryl-tRNA(Ser). ATP + L-Serine + tRNA(Ser) <=> AMP + Diphosphate + L-Seryl-tRNA(Ser) (R03662, EC 6.1.1.11). Catalysed by seryl-tRNA synthetase: serS (RHO14_02760).
  L-Threonine => L-Threonyl-tRNA(Thr). ATP + L-Threonine + tRNA(Thr) <=> AMP + Diphosphate + L-Threonyl-tRNA(Thr) (R03663, EC 6.1.1.3). Catalysed by threonyl-tRNA synthetase: thrS (RHO14_04905).
  L-Tryptophan => L-Tryptophanyl-tRNA(Trp). ATP + L-Tryptophan + tRNA(Trp) <=> AMP + Diphosphate + L-Tryptophanyl-tRNA(Trp) (R03664, EC 6.1.1.2). Catalysed by tryptophanyl-tRNA synthetase: trpS (RHO14_01850).
  L-Valine => L-Valyl-tRNA(Val). ATP + L-Valine + tRNA(Val) <=> AMP + Diphosphate + L-Valyl-tRNA(Val) (R03665, EC 6.1.1.9). Catalysed by valyl-tRNA synthetase: RHO14_07485.
  L-Aspartate => L-Aspartyl-tRNA(Asp). tRNA(Asp) + L-Aspartate + ATP <=> L-Aspartyl-tRNA(Asp) + Diphosphate + AMP (R05577, EC 6.1.1.12). Catalysed by aspartyl-tRNA synthetase: aspS (RHO14_06405).
  L-Glutamate => L-Glutamyl-tRNA(Glu). tRNA(Glu) + L-Glutamate + ATP <=> L-Glutamyl-tRNA(Glu) + Diphosphate + AMP (R05578, EC 6.1.1.17). Catalysed by glutamyl-tRNA synthetase: gltX (RHO14_01200).
  L-Serine => L-Seryl-tRNA(Sec). ATP + L-Serine + tRNA(Sec) <=> AMP + Diphosphate + L-Seryl-tRNA(Sec) (R08218, EC 6.1.1.11). Catalysed by seryl-tRNA synthetase: serS.

Other genes on the map
  RHO14_01290: tRNA-Ala [K14218]
  RHO14_01335: tRNA-Ala [K14218]
  RHO14_11175: tRNA-Ala [K14218]
  RHO14_08220: tRNA-Arg [K14219]
  RHO14_08960: tRNA-Arg [K14219]
  RHO14_11655: tRNA-Arg [K14219]
  RHO14_11660: tRNA-Arg [K14219]
  RHO14_11665: tRNA-Arg [K14219]
  RHO14_05415: tRNA-Asn [K14220]
  RHO14_11695: tRNA-Asn [K14220]
  RHO14_05825: tRNA-Asp [K14221]
  RHO14_11525: tRNA-Asp [K14221]
  RHO14_08560: tRNA-Cys [K14222]
  RHO14_10855: tRNA-Gln [K14223]
  RHO14_10860: tRNA-Gln [K14223]
  RHO14_11540: tRNA-Glu [K14224]
  RHO14_11840: tRNA-Glu [K14224]
  RHO14_02595: tRNA-Gly [K14225]
  RHO14_02675: tRNA-Gly [K14225]
  RHO14_06675: tRNA-Gly [K14225]
  RHO14_12350: tRNA-Gly [K14225]
  RHO14_00970: tRNA-His [K14226]
  RHO14_01330: tRNA-Ile [K14227]
  RHO14_11180: tRNA-Ile [K14227]
  RHO14_02290: tRNA-Leu [K14228]
  RHO14_02600: tRNA-Leu [K14228]
  RHO14_06680: tRNA-Leu [K14228]
  RHO14_07460: tRNA-Leu [K14228]
  RHO14_10850: tRNA-Leu [K14228]
  RHO14_04070: tRNA-Lys [K14229]
  RHO14_05205: tRNA-Lys [K14229]
  RHO14_07065: tRNA-Lys [K14229]
  RHO14_00470: tRNA-Met [K14230]
  RHO14_02445: tRNA-Met [K14230]
  RHO14_05890: tRNA-Ile [K14230]
  RHO14_10845: tRNA-Met [K14230]
  RHO14_01400: tRNA-Phe [K14231]
  RHO14_00975: tRNA-Pro [K14232]
  RHO14_11950: tRNA-Pro [K14232]
  RHO14_02170: tRNA-Ser [K14233]
  RHO14_04670: tRNA-Ser [K14233]
  RHO14_04700: tRNA-Ser [K14233]
  RHO14_11670: tRNA-Ser [K14233]
  RHO14_12345: tRNA-Thr [K14234]
  RHO14_12360: tRNA-Thr [K14234]
  RHO14_11520: tRNA-Trp [K14235]
  RHO14_12355: tRNA-Tyr [K14236]
  RHO14_04075: tRNA-Val [K14237]
  RHO14_04080: tRNA-Val [K14237]
  RHO14_06810: tRNA-Val [K14237]
